# Bibersteinia trehalosi USDA-ARS-USMARC-190

Carbohydrate-active enzymes of this genome, by CAZy family (locus or protein name [GenBank protein]).
Taxonomy ID: 1263832
Lineage: cellular organisms; Bacteria; Pseudomonadati; Pseudomonadota; Gammaproteobacteria; Pasteurellales; Pasteurellaceae; Bibersteinia; Bibersteinia trehalosi
Glycoside Hydrolases (GH) in 18 proteins; GlycosylTransferases (GT) in 44 proteins; Carbohydrate Esterases (CE) in 3 proteins; Carbohydrate-Binding Modules (CBM) in 5 proteins

GH1
  F544_18710 [AHG87099.1]
GH3
  F544_8630 [AHG86092.1]
GH13
  F544_5590 [AHG85791.1]
  F544_17980 [AHG87026.1]
GH23
  F544_18630 [AHG87091.1]
  F544_12290 [AHG86457.1]
  F544_22830 [AHG87511.1]
GH24
  F544_21080 [AHG87336.1]
GH32
  F544_19200 [AHG87148.1]
GH77
  F544_17070 [AHG86935.1]
  F544_5630 [AHG85795.1]
GH102
  F544_10480 [AHG86277.1]
GH103
  F544_11030 [AHG86331.1]
GHnc
  F544_2660 [AHG85500.1]
  F544_2150 [AHG85449.1]
GT2
  F544_15990 [AHG86827.1]
  F544_16000 [AHG86828.1]
  F544_7230 [AHG85954.1]
  F544_7760 [AHG86007.1]
  F544_15080 [AHG86736.1]
  F544_1400 [AHG85375.1]
  F544_17060 [AHG86934.1]
  F544_6420 [AHG85873.1]
  F544_22400 (fragment) [AHG87468.1]
  F544_15210 [AHG86749.1]
  F544_14360 [AHG86664.1]
  F544_15010 [AHG86729.1]
  F544_19070 [AHG87135.1]
GT5
  F544_12700 [AHG86498.1]
GT9
  F544_21630 [AHG87391.1]
  F544_13460 [AHG86574.1]
  F544_15020 [AHG86730.1]
  F544_13480 [AHG86576.1]
  F544_20490 [AHG87277.1]
  F544_14730 [AHG86701.1]
GT19
  F544_19240 [AHG87152.1]
GT25
  F544_16020 [AHG86830.1]
GT26
  F544_3970 [AHG85631.1]
GT28
  F544_5870 [AHG85819.1]
GT30
  F544_16380 [AHG86866.1]
GT32
  F544_5060 [AHG85738.1]
GT35
  F544_13040 [AHG86532.1]
  F544_5610 [AHG85793.1]
GT41
  F544_22690 [AHG87497.1]
GT51
  F544_17860 [AHG87014.1]
  F544_21760 [AHG87404.1]
  F544_10270 [AHG86256.1]
GT52
  F544_16030 [AHG86831.1]
GT56
  F544_3940 [AHG85628.1]
GT80
  F544_6130 [AHG85844.1]
GT107+GT107
  F544_2110 [AHG85445.1]
GT111
  F544_19060 [AHG87134.1]
GT111+GT8
  F544_19090 [AHG87137.1]
GT119
  F544_23090 [AHG87537.1]
  F544_5860 [AHG85818.1]
GT120
  F544_3960 [AHG85630.1]
GT121
  F544_16370 [AHG86865.1]
GT129
  F544_16010 [AHG86829.1]
CE4+GH153
  F544_7240 [AHG85955.1]
CE9
  F544_19680 [AHG87196.1]
CE11
  F544_5930 [AHG85825.1]
CBM48+GH13
  F544_12670 [AHG86495.1]
  F544_12680 [AHG86496.1]
CBM50
  F544_5360 [AHG85768.1]
  F544_16420 [AHG86870.1]
  F544_20390 [AHG87267.1]